Glycerophospholipid metabolism in Hymenobacter sp. APR13
Subsystem of KBase model GCF_000737515.1, a genome-scale metabolic model of Hymenobacter sp. APR13. It holds 91 reactions and 12 genes.
The model file names no subsystems; reactions are grouped by the subsystem or pathway that their identifiers have in BiGG, VMH, KEGG or MetaCyc, so a group may be only a fragment of its pathway.

1. Lysophospholipase L1 (2-acylglycerophosphoethanolamine, n-C16:1) (periplasm), EC 3.1.1.5
   H2O + 1-Acyl-sn-glycero-3-phosphoethanolamine hexadec-9-enoyl <=> H+ + Glycerophosphoethanolamine + hexadecenoate  (cytosol)
   Genes: N008_RS12760

2. Lysophospholipase L2 (2-acylglycerophosphoethanolamine, n-C12:0), EC 3.1.1.5
   H2O + 2-Acyl-sn-glycero-3-phosphoethanolamine dodecanoyl <=> H+ + Glycerophosphoethanolamine + ddca  (cytosol)
   Genes: N008_RS12760

3. Lysophospholipase L1 (2-acylglycerophosphoethanolamine, n-C18:1) (periplasm), EC 3.1.1.5
   H2O + L-2-Lysophosphatidylethanolamine <=> H+ + Glycerophosphoethanolamine + octadecenoate  (cytosol)
   Genes: N008_RS12760

4. Lysophospholipase L2 (2-acylglycerophosphoethanolamine, n-C16:0), EC 3.1.1.5
   H2O + 2-Acyl-sn-glycero-3-phosphoethanolamine (n-C16:0) <=> H+ + Palmitate + Glycerophosphoethanolamine  (cytosol)
   Genes: N008_RS12760

5. Lysophospholipase L1 (2-acylglycerophosphotidate, n-C16:0) (periplasm), EC 3.1.1.5
   H2O + 1-hexadecanoyl-sn-glycerol 3-phosphate <=> 2 H+ + Glycerol-3-phosphate + Palmitate  (cytosol)
   Genes: N008_RS12760

6. Lysophospholipase L2 (2-acylglycerophosphotidate, n-C12:0), EC 3.1.1.5
   H2O + 2-dodecanoyl-sn-glycerol 3-phosphate <=> 2 H+ + Glycerol-3-phosphate + ddca  (cytosol)
   Genes: N008_RS12760

7. Lysophospholipase L1 (2-acylglycerophosphotidate, n-C12:0) (periplasm), EC 3.1.1.5
   H2O + 1-dodecanoyl-sn-glycerol 3-phosphate <=> H+ + Glycerol-3-phosphate + ddca  (cytosol)
   Genes: N008_RS12760

8. Lysophospholipase L2 (2-acylglycerophosphotidate, n-C18:1), EC 3.1.1.5
   H2O + 2-octadec-11-enoyl-sn-glycerol 3-phosphate <=> 2 H+ + Glycerol-3-phosphate + octadecenoate  (cytosol)
   Genes: N008_RS12760

9. Lysophospholipase L1 (2-acylglycerophosphotidate, n-C18:1) (periplasm), EC 3.1.1.5
   H2O + 1-octadec-11-enoyl-sn-glycerol 3-phosphate <=> 2 H+ + Glycerol-3-phosphate + octadecenoate  (cytosol)
   Genes: N008_RS12760

10. sn-Glycerol-3-phosphate:NADP+ 2-oxidoreductase, EC 1.1.1.94
   NADP + Glycerol-3-phosphate <=> NADPH + H+ + Glycerone-phosphate  (cytosol)
   Genes: N008_RS17300

11. sn-Glycerol-3-phosphate:NAD+ 2-oxidoreductase, EC 1.1.1.8, 1.1.1.94
   NAD + Glycerol-3-phosphate <=> NADH + H+ + Glycerone-phosphate  (cytosol)
   Genes: N008_RS17300

12. glycerol-3-phosphate acyltransferase (C18:0), EC 2.3.1.15
   H+ + Glycerol-3-phosphate + Octadecanoyl-ACP => ACP + 1-octadecanoyl-sn-glycerol 3-phosphate  (cytosol)
   Genes: N008_RS10585 and N008_RS19235

13. Lysophospholipase L1 (2-acylglycerophosphotidate, n-C18:0) (periplasm), EC 3.1.1.5
   H2O + 1-octadecanoyl-sn-glycerol 3-phosphate <=> H+ + Glycerol-3-phosphate + ocdca  (cytosol)
   Genes: N008_RS12760

14. Lysophospholipase L2 (2-acylglycerophosphotidate, n-C18:0), EC 3.1.1.5
   H2O + 2-octadecanoyl-sn-glycerol 3-phosphate <=> 2 H+ + Glycerol-3-phosphate + ocdca  (cytosol)
   Genes: N008_RS12760

15. Lysophospholipase L2 (2-acylglycerophosphotidate, n-C16:1), EC 3.1.1.5
   H2O + 2-hexadec-9-enoyl-sn-glycerol 3-phosphate <=> 2 H+ + Glycerol-3-phosphate + hexadecenoate  (cytosol)
   Genes: N008_RS12760

16. glycerol-3-phosphate acyltransferase (C12:0), EC 2.3.1.15
   Glycerol-3-phosphate + Dodecanoyl-ACP => ACP + 1-dodecanoyl-sn-glycerol 3-phosphate  (cytosol)
   Genes: N008_RS10585 and N008_RS19235

17. 1-tetradecanoyl-sn-glycerol 3-phosphate O-acyltransferase (n-C12:0), EC 2.3.1.51
   H+ + Dodecanoyl-ACP + 1-dodecanoyl-sn-glycerol 3-phosphate => ACP + 1,2-didodecanoyl-sn-glycerol 3-phosphate  (cytosol)
   Genes: N008_RS12995 and N008_RS08315

18. CDP-diacylglycerol synthetase (n-C12:0), EC 2.7.7.41
   CTP + 1,2-didodecanoyl-sn-glycerol 3-phosphate <=> PPi + H+ + CDP-1,2-didodecanoylglycerol  (cytosol)
   Genes: N008_RS07455

19. Phosphatidylserine syntase (n-C12:0), EC 2.7.8.8
   L-Serine + CDP-1,2-didodecanoylglycerol => CMP + 2 H+ + phosphatidylserine didodecanoyl  (cytosol)
   Genes: N008_RS05495

20. Phosphatidylserine decarboxylase (n-C12:0), EC 4.1.1.65
   2 H+ + phosphatidylserine didodecanoyl <=> CO2 + phosphatidylethanolamine didodecanoyl  (cytosol)
   Genes: N008_RS07445

21. diacylglycerol kinase (n-C12:0), EC 2.7.1.107
   ATP + 1,2-Diacyl-sn-glycerol didodecanoyl <=> ADP + 1,2-didodecanoyl-sn-glycerol 3-phosphate  (cytosol)
   Genes: N008_RS08500

22. Lysophospholipase L2 (2-acylglycerophosphotidate, n-C16:0), EC 3.1.1.5
   H2O + 2-hexadecanoyl-sn-glycerol 3-phosphate <=> 2 H+ + Glycerol-3-phosphate + Palmitate  (cytosol)
   Genes: N008_RS12760

23. glycerol-3-phosphate acyltransferase (C14:0), EC 2.3.1.15
   Glycerol-3-phosphate + Myristoyl-ACP => ACP + 1-tetradecanoyl-sn-glycerol 3-phosphate  (cytosol)
   Genes: N008_RS10585 and N008_RS19235

24. 1-tetradecanoyl-sn-glycerol 3-phosphate O-acyltransferase (n-C14:0), EC 2.3.1.51
   H+ + Myristoyl-ACP + 1-tetradecanoyl-sn-glycerol 3-phosphate => ACP + 1,2-ditetradecanoyl-sn-glycerol 3-phosphate  (cytosol)
   Genes: N008_RS12995 and N008_RS08315

25. CDP-diacylglycerol synthetase (n-C14:0), EC 2.7.7.41
   CTP + 1,2-ditetradecanoyl-sn-glycerol 3-phosphate <=> PPi + H+ + CDP-1,2-ditetradecanoylglycerol  (cytosol)
   Genes: N008_RS07455

26. Phosphatidylserine syntase (n-C14:0), EC 2.7.8.8
   L-Serine + CDP-1,2-ditetradecanoylglycerol => CMP + 2 H+ + phosphatidylserine ditetradecanoyl  (cytosol)
   Genes: N008_RS05495

27. Phosphatidylserine decarboxylase (n-C14:0), EC 4.1.1.65
   2 H+ + phosphatidylserine ditetradecanoyl <=> CO2 + phosphatidylethanolamine ditetradecanoyl  (cytosol)
   Genes: N008_RS07445

28. diacylglycerol kinase (n-C14:0), EC 2.7.1.107
   ATP + 1,2-Diacyl-sn-glycerol ditetradecanoyl <=> ADP + 1,2-ditetradecanoyl-sn-glycerol 3-phosphate  (cytosol)
   Genes: N008_RS08500

29. Lysophospholipase L1 (2-acylglycerophosphotidate, n-C14:0) (periplasm), EC 3.1.1.5
   H2O + 1-tetradecanoyl-sn-glycerol 3-phosphate <=> H+ + Glycerol-3-phosphate + Myristic acid  (cytosol)
   Genes: N008_RS12760

30. glycerol-3-phosphate acyltransferase (C18:1), EC 2.3.1.15
   2 H+ + Glycerol-3-phosphate + Octadecenoyl-ACP => ACP + 1-octadec-11-enoyl-sn-glycerol 3-phosphate  (cytosol)
   Genes: N008_RS10585 and N008_RS19235

31. 1-octadec-7-enoyl-sn-glycerol 3-phosphate O-acyltransferase (n-C18:1), EC 2.3.1.51
   H+ + Octadecenoyl-ACP + 1-octadec-11-enoyl-sn-glycerol 3-phosphate => ACP + 1,2-dioctadec-11-enoyl-sn-glycerol 3-phosphate  (cytosol)
   Genes: N008_RS12995 and N008_RS08315

32. diacylglycerol kinase (n-C18:1), EC 2.7.1.107
   ATP + 1,2-Diacyl-sn-glycerol dioctadec-11-enoyl <=> ADP + 1,2-dioctadec-11-enoyl-sn-glycerol 3-phosphate  (cytosol)
   Genes: N008_RS08500

33. CDP-diacylglycerol synthetase (n-C18:1), EC 2.7.7.41
   CTP + 1,2-dioctadec-11-enoyl-sn-glycerol 3-phosphate <=> PPi + H+ + CDP-1,2-dioctadec-11-enoylglycerol  (cytosol)
   Genes: N008_RS07455

34. Phosphatidylserine syntase (n-C18:1), EC 2.7.8.8
   L-Serine + CDP-1,2-dioctadec-11-enoylglycerol => CMP + 2 H+ + phosphatidylserine dioctadec-11-enoyl  (cytosol)
   Genes: N008_RS05495

35. Phosphatidylserine decarboxylase (n-C18:1), EC 4.1.1.65
   2 H+ + phosphatidylserine dioctadec-11-enoyl <=> CO2 + phosphatidylethanolamine dioctadec-11-enoyl  (cytosol)
   Genes: N008_RS07445

36. Lysophospholipase L2 (2-acylglycerophosphotidate, n-C14:0), EC 3.1.1.5
   H2O + 2-tetradecanoyl-sn-glycerol 3-phosphate <=> 2 H+ + Glycerol-3-phosphate + Myristic acid  (cytosol)
   Genes: N008_RS12760

37. glycerol-3-phosphate acyltransferase (C14:1), EC 2.3.1.15
   2 H+ + Glycerol-3-phosphate + Tetradecenoyl-ACP => ACP + 1-tetradec-7-enoyl-sn-glycerol 3-phosphate  (cytosol)
   Genes: N008_RS10585 and N008_RS19235

38. Lysophospholipase L1 (2-acylglycerophosphotidate, n-C14:1) (periplasm), EC 3.1.1.5
   H2O + 1-tetradec-7-enoyl-sn-glycerol 3-phosphate => 2 H+ + Glycerol-3-phosphate + tetradecenoate  (cytosol)
   Genes: N008_RS12760

39. glycerol-3-phosphate acyltransferase (C16:1), EC 2.3.1.15
   2 H+ + Glycerol-3-phosphate + Hexadecenoyl-ACP => ACP + 1-hexadec-9-enoyl-sn-glycerol 3-phosphate  (cytosol)
   Genes: N008_RS10585 and N008_RS19235

40. 1-hexadec-7-enoyl-sn-glycerol 3-phosphate O-acyltransferase (n-C16:1), EC 2.3.1.51
   H+ + Hexadecenoyl-ACP + 1-hexadec-9-enoyl-sn-glycerol 3-phosphate => ACP + 1,2-dihexadec-9-enoyl-sn-glycerol 3-phosphate  (cytosol)
   Genes: N008_RS12995 and N008_RS08315

41. CDP-diacylglycerol synthetase (n-C16:1), EC 2.7.7.41
   CTP + 1,2-dihexadec-9-enoyl-sn-glycerol 3-phosphate <=> PPi + H+ + CDP-1,2-dihexadec-9-enoylglycerol  (cytosol)
   Genes: N008_RS07455

42. Phosphatidylserine syntase (n-C16:1), EC 2.7.8.8
   L-Serine + CDP-1,2-dihexadec-9-enoylglycerol => CMP + 2 H+ + phosphatidylserine dihexadec-9-enoyl  (cytosol)
   Genes: N008_RS05495

43. Phosphatidylserine decarboxylase (n-C16:1), EC 4.1.1.65
   2 H+ + phosphatidylserine dihexadec-9-enoyl <=> CO2 + phosphatidylethanolamine dihexadec-9enoyl  (cytosol)
   Genes: N008_RS07445

44. diacylglycerol kinase (n-C16:1), EC 2.7.1.107
   ATP + 1,2-Diacyl-sn-glycerol dihexadec-9-enoyl <=> ADP + 1,2-dihexadec-9-enoyl-sn-glycerol 3-phosphate  (cytosol)
   Genes: N008_RS08500

45. Lysophospholipase L1 (2-acylglycerophosphotidate, n-C16:1) (periplasm), EC 3.1.1.5
   H2O + 1-hexadec-9-enoyl-sn-glycerol 3-phosphate <=> 2 H+ + Glycerol-3-phosphate + hexadecenoate  (cytosol)
   Genes: N008_RS12760

46. glycerol-3-phosphate acyltransferase (C16:0), EC 2.3.1.15
   2 H+ + Glycerol-3-phosphate + Palmitoyl-ACP => ACP + 1-hexadecanoyl-sn-glycerol 3-phosphate  (cytosol)
   Genes: N008_RS10585 and N008_RS19235

47. 1-hexadecanoyl-sn-glycerol 3-phosphate O-acyltransferase (n-C16:0), EC 2.3.1.51
   H+ + Palmitoyl-ACP + 1-hexadecanoyl-sn-glycerol 3-phosphate => ACP + 1,2-dihexadecanoyl-sn-glycerol 3-phosphate  (cytosol)
   Genes: N008_RS12995 and N008_RS08315

48. diacylglycerol kinase (n-C16:0), EC 2.7.1.107
   ATP + 1,2-Diacyl-sn-glycerol dihexadecanoyl <=> ADP + 1,2-dihexadecanoyl-sn-glycerol 3-phosphate  (cytosol)
   Genes: N008_RS08500

49. CDP-diacylglycerol synthetase (n-C16:0), EC 2.7.7.41
   CTP + 1,2-dihexadecanoyl-sn-glycerol 3-phosphate <=> PPi + H+ + CDP-1,2-dihexadecanoylglycerol  (cytosol)
   Genes: N008_RS07455

50. Phosphatidylserine syntase (n-C16:0), EC 2.7.8.8
   L-Serine + CDP-1,2-dihexadecanoylglycerol => CMP + 2 H+ + phosphatidylserine dihexadecanoyl  (cytosol)
   Genes: N008_RS05495

51. Phosphatidylserine decarboxylase (n-C16:0), EC 4.1.1.65
   2 H+ + phosphatidylserine dihexadecanoyl <=> CO2 + phosphatidylethanolamine dihexadecanoyl  (cytosol)
   Genes: N008_RS07445

52. Phosphatidylglycerol synthase (n-C18:0), EC 2.7.8.5
   Glycerol-3-phosphate + CDP-1,2-dioctadecanoylglycerol => CMP + Phosphatidylglycerophosphate dioctadecanoyl  (cytosol)

53. phosphatidylglycerol phosphate phosphatase (n-C18:0), EC 3.1.3.27
   H2O + Phosphatidylglycerophosphate dioctadecanoyl => Phosphate + H+ + Phosphatidylglycerol dioctadecanoyl  (cytosol)

54. Lysophospholipase L1 (2-acylglycerophosphoglycerol, n-C16:1) (periplasm), EC 3.1.1.5
   H2O + 1-Acyl-sn-glycero-3-phosphoglycerol hexadec-9-enoyl <=> H+ + Glycerophosphoglycerol + hexadecenoate  (cytosol)
   Genes: N008_RS12760

55. Glycerophosphodiester phosphodiesterase (Glycerophosphoglycerol), EC 3.1.4.46
   H2O + Glycerophosphoglycerol => H+ + Glycerol-3-phosphate + Glycerol  (cytosol)
   Genes: N008_RS03640 and N008_RS08010

56. Lysophospholipase L2 (2-acylglycerophosphoglycerol, n-C12:0), EC 3.1.1.5
   H2O + 2-Acyl-sn-glycero-3-phosphoglycerol dodecanoyl <=> H+ + ddca + Glycerophosphoglycerol  (cytosol)
   Genes: N008_RS12760

57. Lysophospholipase L1 (2-acylglycerophosphoethanolamine, n-C12:0) (periplasm), EC 3.1.1.5
   H2O + 1-Acyl-sn-glycero-3-phosphoethanolamine dodecanoyl <=> H+ + Glycerophosphoethanolamine + ddca  (cytosol)
   Genes: N008_RS12760

58. Lysophospholipase L2 (2-acylglycerophosphoethanolamine, n-C18:1), EC 3.1.1.5
   H2O + 2-Acyl-sn-glycero-3-phosphoethanolamine octadec-11-enoyl <=> H+ + Glycerophosphoethanolamine + octadecenoate  (cytosol)
   Genes: N008_RS12760

59. Lysophospholipase L2 (2-acylglycerophosphoethanolamine, n-C14:0), EC 3.1.1.5
   H2O + 2-Acyl-sn-glycero-3-phosphoethanolamine tetradecanoyl <=> H+ + Glycerophosphoethanolamine + Myristic acid  (cytosol)
   Genes: N008_RS12760

60. Lysophospholipase L2 (2-acylglycerophosphoethanolamine, n-C18:0), EC 3.1.1.5
   H2O + 2-Acyl-sn-glycero-3-phosphoethanolamine (n-C18:0) <=> H+ + Glycerophosphoethanolamine + ocdca  (cytosol)
   Genes: N008_RS12760

61. Lysophospholipase L1 (2-acylglycerophosphoethanolamine, n-C14:0) (periplasm), EC 3.1.1.5
   H2O + 1-Acyl-sn-glycero-3-phosphoethanolamine tetradecanoyl <=> H+ + Glycerophosphoethanolamine + Myristic acid  (cytosol)
   Genes: N008_RS12760

62. sn-Glycero-3-phosphoethanolamine glycerophosphohydrolase, EC 3.1.4.2, 3.1.4.46
   H2O + Glycerophosphoethanolamine => H+ + Glycerol-3-phosphate + Aminoethanol  (cytosol)
   Genes: N008_RS03640 and N008_RS08010

63. Lysophospholipase L1 (2-acylglycerophosphoethanolamine, n-C16:0) (periplasm), EC 3.1.1.5
   H2O + 1-Acyl-sn-glycero-3-phosphoethanolamine hexadecanoyl <=> H+ + Palmitate + Glycerophosphoethanolamine  (cytosol)
   Genes: N008_RS12760

64. Lysophospholipase L1 (2-acylglycerophosphoglycerol, n-C16:0) (periplasm), EC 3.1.1.5
   H2O + 1-Acyl-sn-glycero-3-phosphoglycerol hexadecanoyl <=> H+ + Palmitate + Glycerophosphoglycerol  (cytosol)
   Genes: N008_RS12760

65. Lysophospholipase L2 (2-acylglycerophosphoglycerol, n-C16:0), EC 3.1.1.5
   H2O + 2-Acyl-sn-glycero-3-phosphoglycerol hexadecanoyl <=> H+ + Palmitate + Glycerophosphoglycerol  (cytosol)
   Genes: N008_RS12760

66. Lysophospholipase L1 (2-acylglycerophosphoglycerol, n-C18:0) (periplasm), EC 3.1.1.5
   H2O + 1-Acyl-sn-glycero-3-phosphoglycerol octadecanoyl <=> H+ + ocdca + Glycerophosphoglycerol  (cytosol)
   Genes: N008_RS12760

67. Lysophospholipase L2 (2-acylglycerophosphoglycerol, n-C18:0), EC 3.1.1.5
   H2O + 2-Acyl-sn-glycero-3-phosphoglycerol octadecanoyl <=> H+ + ocdca + Glycerophosphoglycerol  (cytosol)
   Genes: N008_RS12760

68. Lysophospholipase L1 (2-acylglycerophosphoglycerol, n-C14:1) (periplasm), EC 3.1.1.5
   H2O + 1-Acyl-sn-glycero-3-phosphoglycerol tetradec-7-enoyl <=> H+ + Glycerophosphoglycerol + tetradecenoate  (cytosol)
   Genes: N008_RS12760

69. Lysophospholipase L2 (2-acylglycerophosphoglycerol, n-C14:0), EC 3.1.1.5
   H2O + 2-Acyl-sn-glycero-3-phosphoglycerol tetradecanoyl <=> H+ + Glycerophosphoglycerol + Myristic acid  (cytosol)
   Genes: N008_RS12760

70. Lysophospholipase L2 (2-acylglycerophosphoglycerol, n-C18:1), EC 3.1.1.5
   H2O + 2-Acyl-sn-glycero-3-phosphoglycerol octadec-11-enoyl <=> H+ + Glycerophosphoglycerol + octadecenoate  (cytosol)
   Genes: N008_RS12760

71. Lysophospholipase L1 (2-acylglycerophosphoglycerol, n-C12:0) (periplasm), EC 3.1.1.5
   H2O + 1-Acyl-sn-glycero-3-phosphoglycerol dodecanoyl <=> H+ + ddca + Glycerophosphoglycerol  (cytosol)
   Genes: N008_RS12760

72. Lysophospholipase L1 (2-acylglycerophosphoglycerol, n-C14:0) (periplasm), EC 3.1.1.5
   H2O + 1-Acyl-sn-glycero-3-phosphoglycerol tetradecanoyl <=> H+ + Glycerophosphoglycerol + Myristic acid  (cytosol)
   Genes: N008_RS12760

73. Lysophospholipase L1 (2-acylglycerophosphoglycerol, n-C18:1) (periplasm), EC 3.1.1.5
   H2O + 1-Acyl-sn-glycero-3-phosphoglycerol octadec-11-enoyl <=> H+ + Glycerophosphoglycerol + octadecenoate  (cytosol)
   Genes: N008_RS12760

74. Lysophospholipase L2 (2-acylglycerophosphoglycerol, n-C16:1), EC 3.1.1.5
   H2O + 2-Acyl-sn-glycero-3-phosphoglycerol hexadec-9-enoyl <=> H+ + Glycerophosphoglycerol + hexadecenoate  (cytosol)
   Genes: N008_RS12760

75. Lysophospholipase L2 (2-acylglycerophosphoethanolamine, n-C16:1), EC 3.1.1.5
   H2O + 2-Acyl-sn-glycero-3-phosphoethanolamine hexadec-9-enoyl <=> H+ + Glycerophosphoethanolamine + hexadecenoate  (cytosol)
   Genes: N008_RS12760

76. Lysophospholipase L1 (2-acylglycerophosphoethanolamine, n-C14:1) (periplasm), EC 3.1.1.5
   H2O + 1-Acyl-sn-glycero-3-phosphoethanolamine tetradec-7-enoyl <=> H+ + Glycerophosphoethanolamine + tetradecenoate  (cytosol)
   Genes: N008_RS12760

77. 1-tetradec-7-enoyl-sn-glycerol 3-phosphate O-acyltransferase (n-C14:1), EC 2.3.1.51
   H+ + Tetradecenoyl-ACP + 1-tetradec-7-enoyl-sn-glycerol 3-phosphate => ACP + 1,2-ditetradec-7-enoyl-sn-glycerol 3-phosphate  (cytosol)
   Genes: N008_RS12995 and N008_RS08315

78. diacylglycerol kinase (n-C14:1), EC 2.7.1.107
   ATP + 1,2-Diacyl-sn-glycerol ditetradec-7-enoyl <=> ADP + 1,2-ditetradec-7-enoyl-sn-glycerol 3-phosphate  (cytosol)
   Genes: N008_RS08500

79. CDP-diacylglycerol synthetase (n-C14:1), EC 2.7.7.41
   CTP + 1,2-ditetradec-7-enoyl-sn-glycerol 3-phosphate <=> PPi + H+ + CDP-1,2-ditetradec-7-enoylglycerol  (cytosol)
   Genes: N008_RS07455

80. Phosphatidylserine syntase (n-C14:1), EC 2.7.8.8
   L-Serine + CDP-1,2-ditetradec-7-enoylglycerol => CMP + 2 H+ + phosphatidylserine ditetradec-7-enoyl  (cytosol)
   Genes: N008_RS05495

81. Phosphatidylserine decarboxylase (n-C14:1), EC 4.1.1.65
   2 H+ + phosphatidylserine ditetradec-7-enoyl <=> CO2 + phosphatidylethanolamine ditetradec-7-enoyl  (cytosol)
   Genes: N008_RS07445

82. 1-octadecanoyl-sn-glycerol 3-phosphate O-acyltransferase (n-C18:0), EC 2.3.1.51
   2 H+ + Octadecanoyl-ACP + 1-octadecanoyl-sn-glycerol 3-phosphate => ACP + 1,2-dioctadecanoyl-sn-glycerol 3-phosphate  (cytosol)
   Genes: N008_RS12995 and N008_RS08315

83. CDP-diacylglycerol synthetase (n-C18:0), EC 2.7.7.41
   CTP + 1,2-dioctadecanoyl-sn-glycerol 3-phosphate <=> PPi + H+ + CDP-1,2-dioctadecanoylglycerol  (cytosol)
   Genes: N008_RS07455

84. Phosphatidylserine syntase (n-C18:0), EC 2.7.8.8
   L-Serine + CDP-1,2-dioctadecanoylglycerol => CMP + 2 H+ + phosphatidylserine dioctadecanoyl  (cytosol)
   Genes: N008_RS05495

85. Phosphatidylserine decarboxylase (n-C18:0), EC 4.1.1.65
   2 H+ + phosphatidylserine dioctadecanoyl <=> CO2 + phosphatidylethanolamine dioctadecanoyl  (cytosol)
   Genes: N008_RS07445

86. diacylglycerol kinase (n-C18:0), EC 2.7.1.107
   ATP + 1,2-Diacyl-sn-glycerol dioctadecanoyl <=> ADP + 1,2-dioctadecanoyl-sn-glycerol 3-phosphate  (cytosol)
   Genes: N008_RS08500

87. sn-Glycero-3-phosphocholine glycerophosphohydrolase, EC 3.1.4.2, 3.1.4.46
   H2O + Glycerophosphocholine => H+ + Glycerol-3-phosphate + Choline  (cytosol)
   Genes: N008_RS03640 and N008_RS08010

88. Lysophospholipase L2 (2-acylglycerophosphoglycerol, n-C14:1), EC 3.1.1.5
   H2O + 2-Acyl-sn-glycero-3-phosphoglycerol tetradec-7-enoyl => H+ + Glycerophosphoglycerol + tetradecenoate  (cytosol)
   Genes: N008_RS12760

89. Lysophospholipase L2 (2-acylglycerophosphoethanolamine, n-C14:1), EC 3.1.1.5
   H2O + 2-Acyl-sn-glycero-3-phosphoethanolamine tetradec-7-enoyl => H+ + Glycerophosphoethanolamine + tetradecenoate  (cytosol)
   Genes: N008_RS12760

90. Lysophospholipase L1 (2-acylglycerophosphoethanolamine, n-C18:0) (periplasm), EC 3.1.1.5
   H2O + H+ + L-2-Lysophosphatidylethanolamine => Glycerophosphoethanolamine + ocdca  (cytosol)
   Genes: N008_RS12760

91. Lysophospholipase L2 (2-acylglycerophosphotidate, n-C14:1), EC 3.1.1.5
   H2O + 2-tetradec-7-enoyl-sn-glycerol 3-phosphate => 2 H+ + Glycerol-3-phosphate + tetradecenoate  (cytosol)
   Genes: N008_RS12760

Genes: N008_RS12760, N008_RS12995, N008_RS08315, N008_RS08500, N008_RS07455, N008_RS05495, N008_RS03640, N008_RS08010, N008_RS07445, N008_RS17300, N008_RS10585, N008_RS19235